# Cell cycle organisation > mitosis and meiosis > meiotic recombination > meiotic double strand break initiation > meiotic topoisomerase-VI complex

Organism: Sequoiadendron giganteum
Source: MapMan bin assignment (PLAZA 5.0)

Cell cycle organisation > mitosis and meiosis > meiotic recombination > meiotic double strand break initiation > meiotic topoisomerase-VI complex > component a/SPO11 (1):
SEGI_24669

Cell cycle organisation > mitosis and meiosis > meiotic recombination > meiotic double strand break initiation > meiotic topoisomerase-VI complex > component b/MTOP6b (1):
SEGI_36736

Cell cycle organisation > mitosis and meiosis > meiotic recombination > meiotic double strand break initiation > meiotic topoisomerase-VI complex > accessory component MIDGET (1):
SEGI_26440

Cell cycle organisation > mitosis and meiosis > meiotic recombination > meiotic double strand break initiation > meiotic topoisomerase-VI complex > accessory component RHL1 (1):
SEGI_16734

Identifier: 13.3.5.2.1
Parent bin: Cell cycle organisation > mitosis and meiosis > meiotic recombination > meiotic double strand break initiation
Child terms with annotated genes: Cell cycle organisation > mitosis and meiosis > meiotic recombination > meiotic double strand break initiation > meiotic topoisomerase-VI complex > component a/SPO11 (1); Cell cycle organisation > mitosis and meiosis > meiotic recombination > meiotic double strand break initiation > meiotic topoisomerase-VI complex > component b/MTOP6b (1); Cell cycle organisation > mitosis and meiosis > meiotic recombination > meiotic double strand break initiation > meiotic topoisomerase-VI complex > accessory component MIDGET (1); Cell cycle organisation > mitosis and meiosis > meiotic recombination > meiotic double strand break initiation > meiotic topoisomerase-VI complex > accessory component RHL1 (1)
